Pathway: Peptidoglycan biosynthesis - Dermabacter hominis
KEGG pathway dhm00550
Organism: Dermabacter hominis (Prokaryotes > Bacteria > Actinomycetota > Dermabacter)
The steps and any description are KEGG's general ones. This genome's genes are matched to them by orthology.
Class: Metabolism > Glycan biosynthesis and metabolism

## Reactions
  UDP-N-acetyl-alpha-D-glucosamine => UDP-N-acetyl-3-(1-carboxyvinyl)-D-glucosamine. Phosphoenolpyruvate + UDP-N-acetyl-alpha-D-glucosamine <=> UDP-N-acetyl-3-(1-carboxyvinyl)-D-glucosamine + Orthophosphate (R00660, EC 2.5.1.7). Catalysed by UDP-N-acetylglucosamine 1-carboxyvinyltransferase: murA (CYJ49_010055).
  UDP-N-acetyl-3-(1-carboxyvinyl)-D-glucosamine => UDP-N-acetylmuramate. UDP-N-acetylmuramate + NAD+ <=> UDP-N-acetyl-3-(1-carboxyvinyl)-D-glucosamine + NADH + H+ (R03191, EC 1.3.1.98). Catalysed by UDP-N-acetylmuramate dehydrogenase: CYJ49_008905.
  UDP-N-acetylmuramate => UDP-N-acetylmuramoyl-L-alanine. ATP + UDP-N-acetylmuramate + L-Alanine <=> ADP + Orthophosphate + UDP-N-acetylmuramoyl-L-alanine (R03193, EC 6.3.2.8). Catalysed by UDP-N-acetylmuramate--alanine ligase: murC (CYJ49_008650).
  UDP-N-acetylmuramoyl-L-alanine => UDP-N-acetylmuramoyl-L-alanyl-D-glutamate. ATP + UDP-N-acetylmuramoyl-L-alanine + D-Glutamate <=> ADP + Orthophosphate + UDP-N-acetylmuramoyl-L-alanyl-D-glutamate (R02783, EC 6.3.2.9). Catalysed by UDP-N-acetylmuramoylalanine--D-glutamate ligase: murD (CYJ49_008635).
  UDP-N-acetylmuramoyl-L-alanyl-gamma-D-glutamyl-L-lysine + D-Alanyl-D-alanine => UDPMurNAc(oyl-L-Ala-D-gamma-Glu-L-Lys-D-Ala-D-Ala). ATP + UDP-N-acetylmuramoyl-L-alanyl-gamma-D-glutamyl-L-lysine + D-Alanyl-D-alanine <=> ADP + Orthophosphate + UDPMurNAc(oyl-L-Ala-D-gamma-Glu-L-Lys-D-Ala-D-Ala) (R04573, EC 6.3.2.10). Catalysed by UDP-N-acetylmuramoyl-tripeptide--D-alanyl-D-alanine ligase: murF (CYJ49_008625).
  UDPMurNAc(oyl-L-Ala-D-gamma-Glu-L-Lys-D-Ala-D-Ala) + di-trans,poly-cis-Undecaprenyl phosphate => MurAc(oyl-L-Ala-D-gamma-Glu-L-Lys-D-Ala-D-Ala)-diphospho-undecaprenol. UDPMurNAc(oyl-L-Ala-D-gamma-Glu-L-Lys-D-Ala-D-Ala) + di-trans,poly-cis-Undecaprenyl phosphate <=> UMP + MurAc(oyl-L-Ala-D-gamma-Glu-L-Lys-D-Ala-D-Ala)-diphospho-undecaprenol (R05629, EC 2.7.8.13). Catalysed by phospho-N-acetylmuramoyl-pentapeptide-transferase: mraY (CYJ49_008630).
  MurAc(oyl-L-Ala-D-gamma-Glu-L-Lys-D-Ala-D-Ala)-diphospho-undecaprenol => Undecaprenyl-diphospho-N-acetylmuramoyl-(N-acetylglucosamine)-L-alanyl-gamma-D-glutamyl-L-lysyl-D-alanyl-D-alanine. MurAc(oyl-L-Ala-D-gamma-Glu-L-Lys-D-Ala-D-Ala)-diphospho-undecaprenol + UDP-N-acetyl-alpha-D-glucosamine <=> Undecaprenyl-diphospho-N-acetylmuramoyl-(N-acetylglucosamine)-L-alanyl-gamma-D-glutamyl-L-lysyl-D-alanyl-D-alanine + UDP (R05662, EC 2.4.1.227). Catalysed by UDP-N-acetylglucosamine--N-acetylmuramyl-(pentapeptide) pyrophosphoryl-undecaprenol N-acetylglucosamine transferase: CYJ49_008645.
  UDP-N-acetylmuramoyl-L-alanyl-D-glutamate => UDP-N-acetylmuramoyl-L-alanyl-gamma-D-glutamyl-meso-2,6-diaminopimelate. ATP + UDP-N-acetylmuramoyl-L-alanyl-D-glutamate + meso-2,6-Diaminoheptanedioate <=> ADP + Orthophosphate + UDP-N-acetylmuramoyl-L-alanyl-gamma-D-glutamyl-meso-2,6-diaminopimelate (R02788, EC 6.3.2.13). Catalysed by UDP-N-acetylmuramoyl-L-alanyl-D-glutamate--2,6-diaminopimelate ligase: CYJ49_008620.
  UDP-N-acetylmuramoyl-L-alanyl-gamma-D-glutamyl-meso-2,6-diaminopimelate + D-Alanyl-D-alanine => UDP-N-acetylmuramoyl-L-alanyl-D-glutamyl-6-carboxy-L-lysyl-D-alanyl-D-alanine. ATP + UDP-N-acetylmuramoyl-L-alanyl-gamma-D-glutamyl-meso-2,6-diaminopimelate + D-Alanyl-D-alanine <=> ADP + Orthophosphate + UDP-N-acetylmuramoyl-L-alanyl-D-glutamyl-6-carboxy-L-lysyl-D-alanyl-D-alanine (R04617, EC 6.3.2.10). Catalysed by UDP-N-acetylmuramoyl-tripeptide--D-alanyl-D-alanine ligase: murF.
  UDP-N-acetylmuramoyl-L-alanyl-D-glutamyl-6-carboxy-L-lysyl-D-alanyl-D-alanine + di-trans,poly-cis-Undecaprenyl phosphate => Undecaprenyl-diphospho-N-acetylmuramoyl-L-alanyl-D-glutamyl-meso-2,6-diaminopimeloyl-D-alanyl-D-alanine. UDP-N-acetylmuramoyl-L-alanyl-D-glutamyl-6-carboxy-L-lysyl-D-alanyl-D-alanine + di-trans,poly-cis-Undecaprenyl phosphate <=> UMP + Undecaprenyl-diphospho-N-acetylmuramoyl-L-alanyl-D-glutamyl-meso-2,6-diaminopimeloyl-D-alanyl-D-alanine (R05630, EC 2.7.8.13). Catalysed by phospho-N-acetylmuramoyl-pentapeptide-transferase: mraY.
  Undecaprenyl-diphospho-N-acetylmuramoyl-L-alanyl-D-glutamyl-meso-2,6-diaminopimeloyl-D-alanyl-D-alanine => Undecaprenyl-diphospho-N-acetylmuramoyl-(N-acetylglucosamine)-L-alanyl-D-glutamyl-meso-2,6-diaminopimeloyl-D-alanyl-D-alanine. Undecaprenyl-diphospho-N-acetylmuramoyl-L-alanyl-D-glutamyl-meso-2,6-diaminopimeloyl-D-alanyl-D-alanine + UDP-N-acetyl-alpha-D-glucosamine <=> Undecaprenyl-diphospho-N-acetylmuramoyl-(N-acetylglucosamine)-L-alanyl-D-glutamyl-meso-2,6-diaminopimeloyl-D-alanyl-D-alanine + UDP (R05032, EC 2.4.1.227). Catalysed by UDP-N-acetylglucosamine--N-acetylmuramyl-(pentapeptide) pyrophosphoryl-undecaprenol N-acetylglucosamine transferase: CYJ49_008645.
  UDP-N-acetyl-3-(1-carboxyvinyl)-D-glucosamine => UDP-N-acetylmuramate. UDP-N-acetylmuramate + NADP+ <=> UDP-N-acetyl-3-(1-carboxyvinyl)-D-glucosamine + NADPH + H+ (R03192, EC 1.3.1.98). Catalysed by UDP-N-acetylmuramate dehydrogenase: CYJ49_008905.
  D-Alanine <=> D-Alanyl-D-alanine. ATP + 2 D-Alanine <=> ADP + Orthophosphate + D-Alanyl-D-alanine (R01150, EC 6.3.2.4). Catalysed by D-alanine-D-alanine ligase: CYJ49_010070.
  trans,trans-Farnesyl diphosphate => di-trans,poly-cis-Undecaprenyl diphosphate. trans,trans-Farnesyl diphosphate + 8 Isopentenyl diphosphate <=> di-trans,poly-cis-Undecaprenyl diphosphate + 8 Diphosphate (R06447, EC 2.5.1.31). Catalysed by undecaprenyl diphosphate synthase: CYJ49_001105.
  di-trans,poly-cis-Undecaprenyl diphosphate => di-trans,poly-cis-Undecaprenyl phosphate. di-trans,poly-cis-Undecaprenyl diphosphate + H2O <=> di-trans,poly-cis-Undecaprenyl phosphate + Orthophosphate (R05627, EC 3.6.1.27). Catalysed by undecaprenyl-diphosphatase: CYJ49_000810.

## Other genes on the map
  CYJ49_007010: FtsW/RodA/SpoVE family cell cycle protein [K03588; EC 2.4.99.28]
  CYJ49_008640: putative peptidoglycan glycosyltransferase FtsW [K03588; EC 2.4.99.28]
  CYJ49_008615: penicillin-binding protein 2 [K03587; EC 3.4.16.4]
  CYJ49_007005: penicillin-binding transpeptidase domain-containing protein [K05364]
  CYJ49_001835: D-alanyl-D-alanine carboxypeptidase [K07259; EC 3.4.16.4, 3.4.21.-]
